Carbohydrate-active enzymes of one genome, by CAZy family (locus or protein name [GenBank protein]).
Glycoside Hydrolases (GH) in 51 proteins; GlycosylTransferases (GT) in 30 proteins; Carbohydrate Esterases (CE) in 3 proteins; Auxiliary Activitys (AA) in 1 proteins; Carbohydrate-Binding Modules (CBM) in 16 proteins

GH1 (5): PVK35_12275 [WDV26600.1]; PVK35_11750 (fragment) [WDV26500.1]; PVK35_05815 [WDV29228.1]; PVK35_09735 [WDV29968.1]; PVK35_03545 [WDV28807.1]
GH2 (2): PVK35_20825 (EbgA) [WDV28170.1]; PVK35_01965 [WDV28517.1]
GH3 (2): PVK35_11730 [WDV26496.1]; PVK35_05835 [WDV29232.1]
GH8 (1): PVK35_17945 (BcsZ) [WDV27642.1]
GH9 (1): PVK35_15315 [WDV27177.1]
GH13 (5): PVK35_19425 [WDV27903.1]; PVK35_12140 [WDV26575.1]; PVK35_04470 [WDV28977.1]; PVK35_06375 [WDV29337.1]; PVK35_03505 (TreC) [WDV28800.1]
GH16 (1): PVK35_05805 [WDV29226.1]
GH18+CBM5+CBM5 (1): PVK35_05280 [WDV29131.1]
GH19 (1): PVK35_12950 [WDV26732.1]
GH19+CBM5 (1): PVK35_10430 [WDV30092.1]
GH20 (2): PVK35_15325 [WDV27179.1]; PVK35_14605 [WDV27038.1]
GH23 (8): PVK35_14460 [WDV30326.1]; PVK35_09430 (MltF) [WDV29911.1]; PVK35_20035 [WDV28021.1]; PVK35_05190 [WDV29115.1]; PVK35_03795 (MltC) [WDV28848.1]; PVK35_09980 [WDV30013.1]; PVK35_03200 [WDV30257.1]; PVK35_06830 [WDV30276.1]
GH23+CBM50+CBM50+CBM50 (1): PVK35_14430 [WDV27007.1]
GH32 (1): PVK35_07500 [WDV29547.1]
GH36 (1): PVK35_12635 [WDV26671.1]
GH63 (1): PVK35_15405 (YgjK) [WDV27195.1]
GH73 (1): PVK35_08215 (FlgJ) [WDV29681.1]
GH77 (1): PVK35_17680 (MalQ) [WDV27604.1]
GH84 (1): PVK35_14865 [WDV27089.1]
GH102 (1): PVK35_10520 (MltA) [WDV30109.1]
GH103 (3): PVK35_14545 (MltB) [WDV27027.1]; PVK35_16070 (MltB) [WDV27312.1]; PVK35_11545 [WDV26466.1]
GH108 (1): PVK35_00825 [WDV26281.1]
GHnc (3): PVK35_00095 [WDV26334.1]; PVK35_18255 [WDV27695.1]; PVK35_10975 (MltG) [WDV30195.1]
GT1 (1): PVK35_04880 [WDV29054.1]
GT2 (7): PVK35_17960 (fragment) [WDV27645.1]; PVK35_17955 (BcsA) (fragment) [WDV27644.1]; PVK35_01475 [WDV28425.1]; PVK35_07990 [WDV29640.1]; PVK35_05195 [WDV29116.1]; PVK35_07980 [WDV29638.1]; PVK35_06390 [WDV29340.1]
GT4 (1): PVK35_21000 [WDV28196.1]
GT4+CE4 (1): PVK35_21020 [WDV28200.1]
GT5 (1): PVK35_03730 (GlgA) [WDV28836.1]
GT9 (4): PVK35_01185 [WDV28376.1]; PVK35_01470 [WDV28424.1]; PVK35_21005 [WDV28197.1]; PVK35_01480 (WaaF) [WDV28426.1]
GT19 (1): PVK35_06275 (LpxB) [WDV29317.1]
GT25 (1): PVK35_21010 (fragment) [WDV28198.1]
GT28 (1): PVK35_03255 (MurG) [WDV28755.1]
GT30 (1): PVK35_01485 (WaaA) [WDV28427.1]
GT35 (1): PVK35_10090 [WDV30033.1]
GT51 (4): PVK35_15760 [WDV27255.1]; PVK35_13735 (PbpC) [WDV30321.1]; PVK35_11575 (MtgA) [WDV30308.1]; PVK35_04715 (MrcB) [WDV29025.1]
GT104 (1): PVK35_15905 (EarP) [WDV27282.1]
GT119 (2): PVK35_16065 (RodA) [WDV27311.1]; PVK35_03250 (FtsW) [WDV28754.1]
GT121 (1): PVK35_21015 [WDV28199.1]
GTnc (2): PVK35_13655 [WDV26860.1]; PVK35_06380 [WDV29338.1]
CE9 (1): PVK35_14620 (NagA) [WDV27041.1]
CE11 (1): PVK35_03280 (LpxC) [WDV28759.1]
AA10+CBM73 (1): PVK35_18030 (GbpA) [WDV27659.1]
CBM4+GH9 (1): PVK35_05830 [WDV29231.1]
CBM34+GH13 (1): PVK35_01705 (MalZ) [WDV28469.1]
CBM41+CBM48+GH13 (1): PVK35_17920 (PulA) [WDV27637.1]
CBM48+GH13 (2): PVK35_17670 (GlgX) [WDV27602.1]; PVK35_17675 (GlgB) [WDV27603.1]
CBM50 (2): PVK35_05050 [WDV29088.1]; PVK35_20555 [WDV28116.1]
CBM50+CBM50 (1): PVK35_04425 [WDV28969.1]
CBM73+GH18+CBM5 (1): PVK35_16820 [WDV30337.1]
CBMnc (1): PVK35_01145 [WDV28369.1]

The entry described above is Aeromonas caviae CYEY0630.